Organism: Streptomyces cupreus. Proteins placed by automatic annotation (unreviewed entries).

Sub-pathway: UDP-alpha-D-glucuronate from UDP-alpha-D-glucose
Step 1 of 1: UDP-glucose 6-dehydrogenase (EC 1.1.1.22). Genes: H4N64_00135 (A0A7X1M6X1), H4N64_41970 (A0A7X1ME62)
  UDP-alpha-D-glucose + 2 NAD(+) + H2O = UDP-alpha-D-glucuronate + 2 NADH + 3 H(+) [RHEA:23596]

Pathway: UDP-alpha-D-glucuronate biosynthesis (nucleotide-sugar biosynthesis) in Streptomyces cupreus.
